L-threonine biosynthesis in Streptomyces violaceus subsp. violarus

Class: Amino-acid biosynthesis. Proteins placed by automatic annotation (unreviewed entries).

Sub-pathway: L-threonine from L-aspartate
Step 1 of 5: aspartate kinase (EC 2.7.2.4). Genes: FHS41_004606 (A0A7W4ZSW8), FHS41_004678 (A0A7W4ZTG1)
  L-aspartate + ATP = 4-phospho-L-aspartate + ADP [RHEA:23776]
Step 2 of 5: aspartate-semialdehyde dehydrogenase (EC 1.2.1.11). Genes: asd (FHS41_003655, A0A7W4ZR65), asd (FHS41_004679, A0A7W4ZT21)
  L-aspartate 4-semialdehyde + phosphate + NADP(+) = 4-phospho-L-aspartate + NADPH + H(+) [RHEA:24284]
Step 3 of 5: homoserine dehydrogenase (EC 1.1.1.3). Genes: FHS41_002236 (A0A7W4ZNI6)
  L-homoserine + NAD(+) = L-aspartate 4-semialdehyde + NADH + H(+) [RHEA:15757]
  L-homoserine + NADP(+) = L-aspartate 4-semialdehyde + NADPH + H(+) [RHEA:15761]
Step 4 of 5: homoserine kinase (EC 2.7.1.39). Genes: thrB (FHS41_002234, A0A7W4ZNH1)
  L-homoserine + ATP = O-phospho-L-homoserine + ADP + H(+) [RHEA:13985]
Step 5 of 5: threonine synthase (EC 4.2.3.1). Genes: FHS41_002235 (A0A7W4ZNL7)
  O-phospho-L-homoserine + H2O = L-threonine + phosphate [RHEA:10840]
